Organism: Mus musculus (translated from human by orthology)
Evidence: text mining, prediction, high-throughput screens or automatic expansion of pathway diagrams; not curated as such by hand

Text-mined or predicted regulation:
- Transcription factors without a cited paper, each regulates transcription of [this gene product]: E2f4, Egr1, Esr1, Foxa1, Gata3, Prdm14 [PAZAR, DoRothEA confidence D]

Target: Gpr6
Identifier: Q6YNI2
Protein name: G protein-coupled receptor 6